Organism: Halosimplex pelagicum. Proteins placed by automatic annotation (unreviewed entries).

Sub-pathway: CoA from (R)-pantothenate
Step 3 of 5: phosphopantothenoylcysteine decarboxylase (EC 4.1.1.36); phosphopantothenate--cysteine ligase (CTP) (EC 6.3.2.5). Genes: coaBC (HZS54_22995, A0A7D5TEX0)
  N-[(R)-4-phosphopantothenoyl]-L-cysteine + H(+) = (R)-4'-phosphopantetheine + CO2 [RHEA:16793]
  (R)-4'-phosphopantothenate + L-cysteine + CTP = N-[(R)-4-phosphopantothenoyl]-L-cysteine + CMP + diphosphate + H(+) [RHEA:19397]
Step 4 of 5: pantetheine-phosphate adenylyltransferase (EC 2.7.7.3). Genes: coaD (HZS54_22095, A0A7D5PBG1)
  (R)-4'-phosphopantetheine + ATP + H(+) = 3'-dephospho-CoA + diphosphate [RHEA:19801]

Not placed at a step:
Member: 3-methyl-2-oxobutanoate hydroxymethyltransferase (EC 2.1.2.11). Genes: panB (HZS54_25205, A0A7D5PH27)
  (6R)-5,10-methylene-5,6,7,8-tetrahydrofolate + 3-methyl-2-oxobutanoate + H2O = 2-dehydropantoate + (6S)-5,6,7,8-tetrahydrofolate [RHEA:11824]
Member: 2-dehydropantoate 2-reductase (EC 1.1.1.169). Genes: HZS54_00600 (A0A7D5T192)
  (R)-pantoate + NADP(+) = 2-dehydropantoate + NADPH + H(+) [RHEA:16233]
  (R)-pantoate + NAD(+) = 2-dehydropantoate + NADH + H(+) [RHEA:61292]
Member: aspartate 1-decarboxylase (EC 4.1.1.11). Genes: mfnA (HZS54_09975, A0A7D5TU07)
  L-aspartate + H(+) = beta-alanine + CO2 [RHEA:19497]
Member: 4-phosphopantoate--beta-alanine ligase (EC 6.3.2.36). Genes: HZS54_09825 (A0A7D5P963)
  (R)-4-phosphopantoate + beta-alanine + ATP = (R)-4'-phosphopantothenate + AMP + diphosphate + H(+) [RHEA:27930]
Member: pantoate kinase (EC 2.7.1.169). Genes: HZS54_09840 (A0A7D5SV33)
  (R)-pantoate + ATP = (R)-4-phosphopantoate + ADP + H(+) [RHEA:28246]
Member: GTP-dependent dephospho-CoA kinase (EC 2.7.1.237). Genes: HZS54_02690 (A0A7D5P4D1)
  3'-dephospho-CoA + GTP = GDP + CoA + H(+) [RHEA:61156]

Pathway: coenzyme A biosynthesis (cofactor biosynthesis) in Halosimplex pelagicum.
